Sobp
Organism: Rattus norvegicus (translated from human by orthology)
Identifier: A7XYI6
Protein name: Sine oculis-binding protein homolog

Regulation collected from pathway and interaction resources:
A0A0G2JSI8 regulates transcription of Sobp [HTRIdb; PMID 20610535]
Binding partners, no direction known: Celf3 [HPRD, SPIKE; PMID 16169070]